Protein lipoylation via endogenous pathway in Sphingomonas adhaesiva

Class: Protein modification. Proteins placed by automatic annotation (unreviewed entries).

Sub-pathway: protein N(6)-(lipoyl)lysine from octanoyl-[acyl-carrier-protein]
Step 1 of 2: lipoyl(octanoyl) transferase (EC 2.3.1.181). Genes: lipB (COA07_05850, A0A2A4IBB0)
  octanoyl-[ACP] + L-lysyl-[protein] = N(6)-octanoyl-L-lysyl-[protein] + holo-[ACP] + H(+) [RHEA:17665]
Step 2 of 2: lipoyl synthase (EC 2.8.1.8). Genes: lipA (COA07_02530, A0A2A4ICG2)
  [[Fe-S] cluster scaffold protein carrying a second [4Fe-4S](2+) cluster] + N(6)-octanoyl-L-lysyl-[protein] + 2 oxidized [2Fe-2S]-[ferredoxin] + 2 S-adenosyl-L-methionine + 4 H(+) = [[Fe-S] cluster scaffold protein] + N(6)-[(R)-dihydrolipoyl]-L-lysyl-[protein] + 4 Fe(3+) + 2 hydrogen sulfide + 2 5'-deoxyadenosine + 2 L-methionine + 2 reduced [2Fe-2S]-[ferredoxin] [RHEA:16585]
